EMBL GEMs Selenomonas artemidis DSM 19719: Methylglyoxal Metabolism
Organism: Selenomonas artemidis DSM 19719
4 reactions and 3 genes.
The model file names no subsystems; reactions are grouped by the subsystem or pathway that their identifiers have in BiGG, VMH, KEGG or MetaCyc, so a group may be only a fragment of its pathway.

reaction | equation | compartment | EC | gene rule | PMID
MGSA: Methylglyoxal synthase | Dihydroxyacetone phosphate -> Methylglyoxal + Phosphate | cytosol | 4.2.3.3 | WP_026762207.1 (can also be spontaneous) | -
ALR2: Aldose reductase (methylglyoxal) | H+ + Methylglyoxal + NADPH -> Acetol + NADP+ | cytosol | 1.1.1.- | WP_009657948.1 | -
LGTHL: Lactoylglutathione lyase | Reduced glutathione + Methylglyoxal -> (R)-S-Lactoylglutathione | cytosol | 4.4.1.5 | - | -
GLYOX: Hydroxyacylglutathione hydrolase | H2O + (R)-S-Lactoylglutathione -> Reduced glutathione + H+ + D-Lactate | cytosol | 3.1.2.6 | WP_009439515.1 | -

Genes: WP_009657948.1, WP_009439515.1, WP_026762207.1